EMBL GEMs Scytonema hofmannii PCC 7110: Oxidative Phosphorylation
Organism: Scytonema hofmannii PCC 7110
16 reactions and 20 genes.
The model file names no subsystems; reactions are grouped by the subsystem or pathway that their identifiers have in BiGG, VMH, KEGG or MetaCyc, so a group may be only a fragment of its pathway.

- ATP [cytosol] + H2O [cytosol] + Calcium [extracellular space] -> ADP [cytosol] + Calcium [cytosol] + H+ [cytosol] + Phosphate [cytosol]. Calcium transport via ABC system (EC 3.6.3.8), encoded by WP_017747306.1.
- 4 H+ [cytosol] + 0.5 O2 [periplasm] + 2 Ferrocytochrome c6 [periplasm] -> 2 H+ [periplasm] + H2O [periplasm] + 2 Ferricytochrome c6 [periplasm]. Cytochrome c oxidase, synechocystis (2 protons), encoded by WP_017745382.1 and WP_017745383.1 and WP_017745384.1.
- H+ + Menaquinone 8 + NADH -> Menaquinol 8 + NAD+ in the cytosol. NADH dehydrogenase (menaquinone-8 & 0 protons), encoded by WP_017741031.1 or WP_026134779.1.
- H+ + NADH + Ubiquinone-8 -> NAD+ + Ubiquinol-8 in the cytosol. NADH dehydrogenase (ubiquinone-8 ), encoded by WP_017740380.1 or WP_017741031.1 or WP_017741723.1 or WP_026134779.1.
- H+ + NADPH + Ubiquinone-8 -> NADP+ + Ubiquinol-8 in the cytosol. NADPH Quinone Reductase (Ubiquinone-8), encoded by WP_017740722.1 or WP_017743935.1.
- H+ + Menaquinone 8 + NADPH -> Menaquinol 8 + NADP+ in the cytosol. NADPH Quinone Reductase (Menaquinone-8), encoded by WP_017743935.1.
- NAD+ + NADPH -> NADH + NADP+ in the cytosol. NAD transhydrogenase (EC 1.6.1.3), encoded by (WP_017743020.1 and WP_017743022.1) or (WP_017743020.1 and WP_017743021.1 and WP_017743022.1).
- H2O + Pyruvate + Ubiquinone-8 -> Acetate + CO2 + Ubiquinol-8 in the cytosol. Pyruvate oxidase, encoded by WP_017748781.1.
- H+ + NADPH + Ubiquinone -> NADP+ + Ubiquinol in the cytosol. QRr, encoded by WP_017740722.1.
- Ubiquinone-8 + Succinate -> Fumarate + Ubiquinol-8 in the cytosol. Succinate dehydrogenase (irreversible), encoded by WP_017748555.1 and WP_026134343.1.
- H+ + NADPH + Oxidized thioredoxin -> NADP+ + Reduced thioredoxin in the cytosol. Thioredoxin reductase (NADPH) (EC 1.8.1.9), encoded by WP_017739802.1 or WP_017741692.1 or WP_026134852.1 or (WP_026134523.1 and WP_026134852.1).
- 2 H+ [cytosol] + 2 Plastocyanin(Cu2+) [periplasm] + Plastoquinol [periplasm] -> 4 H+ [periplasm] + 2 Plastocyanin(Cu+) [periplasm] + Plastoquinone [periplasm]. Cytochrome b6/f complex periplasm, no gene assigned.
- 4 H+ [cytosol] + 0.5 O2 [periplasm] + 2 Plastocyanin(Cu+) [periplasm] -> 2 H+ [periplasm] + H2O [periplasm] + 2 Plastocyanin(Cu2+) [periplasm]. Cytochrome c oxidase, synechocystis (2 protons periplasm), encoded by WP_017745382.1 and WP_017745383.1 and WP_017745384.1.
- 2-Demethylmenaquinone 8 + H+ + NADH -> 2-Demethylmenaquinol 8 + NAD+ in the cytosol. NADH dehydrogenase (demethylmenaquinone-8 & 0 protons), encoded by WP_017741031.1 or WP_026134779.1.
- 2-Demethylmenaquinol 8 [cytosol] + H+ [extracellular space] + Trimethylamine N-oxide [extracellular space] -> 2-Demethylmenaquinone 8 [cytosol] + H2O [extracellular space] + Trimethylamine [extracellular space]. Trimethylamine N-oxide reductase (demethylmenaquinol 8), no gene assigned.
- 2-Demethylmenaquinone 8 + H+ + NADPH -> 2-Demethylmenaquinol 8 + NADP+ in the cytosol. NADPH Quinone Reductase (2-Demethylmenaquinone-8), encoded by WP_017743935.1.

Genes: WP_017747306.1, WP_017745382.1, WP_017745383.1, WP_017745384.1, WP_017741031.1, WP_026134779.1, WP_017740380.1, WP_017741723.1, WP_017740722.1, WP_017743935.1, WP_017743020.1, WP_017743022.1, WP_017743021.1, WP_017748781.1, WP_017748555.1, WP_026134343.1, WP_017739802.1, WP_017741692.1, WP_026134852.1, WP_026134523.1